Integrin signaling - Hirundo rustica (Barn swallow)
KEGG pathway hrt04518
Organism: Hirundo rustica (Barn swallow) (Eukaryotes > Animals > Birds > Passeriformes)
Derived from the reference map by orthology, which does not show that the pathway is active here.

Interactions and regulation (reference wiring, genes placed by orthology)
Key: -> activation, -| inhibition, => induced expression, =| repressed expression, --- binding, -+- dissociation, ..> indirect effect, -/- lost interaction, ... state change.
LAMC3 group (LAMC3, LAMB4, LAMA1, LAMA2, LAMA3, LAMA5, LAMA4, LAMB1, LAMB3, LAMC1, LAMC2, 120758180 [LAMB2]) -> the complex of ITGB1 + ITGA3
VCAM1 -> the complex of ITGA9 + ITGB1
FN1 -> ITGB1
FN1 -> the complex of ITGAV + ITGB1
COL1A2 group (COL1A2, COL2A1, COL4A4, COL4A3, COL4A5, COL4A6, COL4A2, COL4A1, COL6A2, COL6A1, COL6A3, COL9A2, COL9A1, COL9A3) -> the complex of ITGB1 + ITGA1
LAMC3 group -> the complex of ITGB1 + ITGA1
COL1A2 group -> the complex of ITGA2 + ITGB1
LAMC3 group -> the complex of ITGA2 + ITGB1
CHAD -> the complex of ITGA2 + ITGB1
RELN -> the complex of ITGB1 + ITGA3
THBS2 group (THBS2, COMP, THBS3, THBS4, THBS1) -> the complex of ITGB1 + ITGA3
LAMC3 group -> the complex of ITGB1 + ITGA6
SPP1 -> the complex of ITGA9 + ITGB1
TNR/TNC/120764783 [TN] -> the complex of ITGA9 + ITGB1
VCAM1 -> the complex of ITGB1 + ITGA4
MADCAM1 -> the complex of ITGB1 + ITGA4
120747836 [C3] -> ITGB2
FGA/FGB/FGG -> ITGB2
FN1 -> the complex of ITGA8 + ITGB1
VTN -> the complex of ITGA8 + ITGB1
TNR/TNC/120764783 [TN] -> the complex of ITGA8 + ITGB1
FBN1 -> ITGB1
SPP1 -> ITGB1
THBS2 group -> ITGB1
SPP1 -> the complex of ITGAV + ITGB1
VTN -> the complex of ITGAV + ITGB1
VTN -> the complex of ITGAV + ITGB3
FN1 -> the complex of ITGAV + ITGB3
VWF -> the complex of ITGAV + ITGB3
SPP1 -> the complex of ITGAV + ITGB3
COL1A2 group -> ITGB1
COL1A2 group -> the complex of ITGA11 + ITGB1
LAMC3 group -> the complex of ITGB1 + ITGA7
LAMC3 group -> the complex of ITGA6 + ITGB4
FN1 -> ITGA4
FN1 -> the complex of ITGB1 + ITGA4
SPP1 -> the complex of ITGB1 + ITGA4
THBS2 group -> the complex of ITGB1 + ITGA4
MADCAM1 -> ITGA4
VCAM1 -> ITGA4
120747836 [C3] -> ITGB2
FGA/FGB/FGG -> ITGB2
VCAM1 -> ITGB2
FGA/FGB/FGG -> ITGB2
the complex of NPNT + FREM2/FREM1 + FRAS1 -> the complex of ITGA8 + ITGB1
FN1 -> the complex of ITGA2B + ITGB3
VWF -> the complex of ITGA2B + ITGB3
THBS2 group -> the complex of ITGA2B + ITGB3
FGA/FGB/FGG -> the complex of ITGA2B + ITGB3
THBS2 group -> the complex of ITGAV + ITGB3
VTN -> the complex of ITGAV + ITGB5
IBSP -> the complex of ITGAV + ITGB5
SPP1 -> the complex of ITGAV + ITGB5
120753229 [DMP1] -> the complex of ITGAV + ITGB3
FGA/FGB/FGG -> the complex of ITGAV + ITGB3
SPP1 -> ITGA4
FN1 -> ITGB2
VTN -> the complex of ITGA2B + ITGB3
FN1 -> the complex of ITGB6 + ITGAV
TNR/TNC/120764783 [TN] -> the complex of ITGB6 + ITGAV
FN1 -> the complex of ITGB8 + ITGAV
CHAD group (LAMC3, CHAD, COL1A2, COL2A1, COL4A4, COL4A3, COL4A5, COL4A6, COL4A2, COL4A1, COL6A2, COL6A1, COL6A3, COL9A2, COL9A1, COL9A3, THBS2, COMP, THBS3, THBS4, FREM2, FREM1, FBN1, FGA, FGB, FGG, LAMB4, FN1, NPNT, LAMA1, LAMA2, TNR, TNC, IBSP, LAMA3, LAMA5, LAMA4, LAMB1, LAMB3, LAMC1, LAMC2, RELN, SPP1, THBS1, VCAM1, VTN, VWF, FRAS1, MADCAM1, CDH1, 120753229 [DMP1], 120764783 [TN], 120758180 [LAMB2], 120747836 [C3]) -> the complex of ITGB1 group (ITGB1, ITGB2, ITGB3, ITGB4, ITGB5, ITGB6, ITGB8) + ITGA11 group (ITGA11, ITGA6, ITGA1, ITGA2, ITGA2B, ITGA3, ITGA4, ITGA7, ITGA9, ITGAV, ITGA8)
the complex of ITGB1 group + ITGA11 group -> FLNB; TLN2/TLN1; VCL; PXN; ACTN1; FERMT2/FERMT1; the complex of PARVB/PARVG + LIMS1/LIMS2 + ILK; PTK2; SRC
PXN -> ACTB/ACTG1/120758534 [ACTB_G1]
VCL -> ACTB/ACTG1/120758534 [ACTB_G1]
TLN2/TLN1 -> ACTB/ACTG1/120758534 [ACTB_G1]
FLNB -> ACTB/ACTG1/120758534 [ACTB_G1]
the complex of PARVB/PARVG + LIMS1/LIMS2 + ILK -> ACTB/ACTG1/120758534 [ACTB_G1]; ARHGEF6
ARHGEF6 -> RAC1/RAC2/RAC3; CDC42
CDC42 -> ACTB/ACTG1/120758534 [ACTB_G1] (indirect effect)
RAC1/RAC2/RAC3 -> ACTB/ACTG1/120758534 [ACTB_G1] (indirect effect)
ACTN1 -> ACTB/ACTG1/120758534 [ACTB_G1]
SRC -> PIK3R3 group (PIK3R3, PIK3R2, PIK3R1, PIK3CA, PIK3CB, PIK3CD)
PIK3R3 group -> AKT3/AKT1/120748068 [AKT] (indirect effect)
AKT3/AKT1/120748068 [AKT] -> MTOR (phosphorylation)
PTK2 -> PIK3R3 group
ILK -| GSK3B (phosphorylation)
ILK -> AKT3/AKT1/120748068 [AKT] (phosphorylation)
GSK3B -| CTNNB1 (phosphorylation)
CTNNB1 -> CCND1/CCND2/CCND3 (indirect effect)
EGF group (EGF, VEGFD, VEGFC, HGF, IGF1, PDGFA, PDGFB, PGF, PDGFD, PDGFC, VEGFA) -> EGFR group (EGFR, FLT1, FLT4, IGF1R, KDR, MET, PDGFRA, PDGFRB, 120762132 [FLT1])

Genes
PIK3CA (120756929): phosphatidylinositol 4,5-bisphosphate 3-kinase catalytic subunit alpha isoform [K00922; EC 2.7.1.153]
PIK3CB (120757477): phosphatidylinositol 4,5-bisphosphate 3-kinase catalytic subunit beta isoform [K00922; EC 2.7.1.153]
PIK3CD (120762378): LOW QUALITY PROTEIN: phosphatidylinositol 4,5-bisphosphate 3-kinase catalytic subunit delta isoform [K00922; EC 2.7.1.153]
CTNNB1 (120754915): catenin beta 1 [K02105]
PIK3R3 (120756367): phosphatidylinositol 3-kinase regulatory subunit gamma isoform X1 [K02649]
PIK3R2 (120763569): phosphatidylinositol 3-kinase regulatory subunit beta [K02649]
PIK3R1 (120765192): phosphatidylinositol 3-kinase regulatory subunit alpha isoform X1 [K02649]
GSK3B (120765763): glycogen synthase kinase-3 beta isoform X1 [K03083; EC 2.7.11.26]
VWF (120752433): von Willebrand factor [K03900]
FGA (120752778): fibrinogen alpha chain [K03903]
FGB (120752776): fibrinogen beta chain [K03904]
FGG (120752779): fibrinogen gamma chain [K03905]
120747836: complement C3-like [K03990]
EGF (120753452): pro-epidermal growth factor isoform X1 [K04357]
PDGFA (120759459): platelet-derived growth factor subunit A isoform X1 [K04359]
EGFR (120750050): epidermal growth factor receptor isoform X1 [K04361; EC 2.7.10.1]
PDGFRA (120753384): platelet-derived growth factor receptor alpha [K04363; EC 2.7.10.1]
RAC1 (120759467): ras-related C3 botulinum toxin substrate 1 [K04392]
CDC42 (120762393): cell division control protein 42 homolog isoform X1 [K04393]
120748068: RAC-beta serine/threonine-protein kinase [K04456; EC 2.7.11.1]
AKT3 (120749824): RAC-gamma serine/threonine-protein kinase [K04456; EC 2.7.11.1]
AKT1 (120754015): RAC-alpha serine/threonine-protein kinase isoform X1 [K04456; EC 2.7.11.1]
CCND1 (120754042): G1/S-specific cyclin-D1 isoform X1 [K04503]
THBS2 (120750745): thrombospondin-2 [K04659]
COMP (120763296): cartilage oligomeric matrix protein [K04659]
THBS3 (120764283): thrombospondin-3 [K04659]
THBS4 (120765191): thrombospondin-4 [K04659]
IGF1R (120758822): insulin-like growth factor 1 receptor isoform X1 [K05087; EC 2.7.10.1]
PDGFRB (120759145): platelet-derived growth factor receptor beta [K05089; EC 2.7.10.1]
120762132: vascular endothelial growth factor receptor kdr-like isoform X1 [K05096; EC 2.7.10.1]
FLT1 (120765864): vascular endothelial growth factor receptor 1 [K05096; EC 2.7.10.1]
FLT4 (120759203): vascular endothelial growth factor receptor 3 isoform X1 [K05097; EC 2.7.10.1]
KDR (120753051): vascular endothelial growth factor receptor 2 isoform X1 [K05098; EC 2.7.10.1]
MET (120752306): hepatocyte growth factor receptor [K05099; EC 2.7.10.1]
VEGFA (120749965): vascular endothelial growth factor A, long form isoform X2 [K05448]
VEGFD (120748706): vascular endothelial growth factor C/D [K05449]
VEGFC (120752896): vascular endothelial growth factor C/D [K05449]
PDGFD (120749255): platelet-derived growth factor D isoform X1 [K05450]
PDGFC (120752838): platelet-derived growth factor C [K05450]
IGF1 (120752390): insulin-like growth factor 1 [K05459]
HGF (120751911): hepatocyte growth factor isoform X1 [K05460]
LAMC1 (120756344): laminin, gamma 1 [K05635]
LAMB1 (120751482): laminin, beta 1 [K05636]
LAMA1 (120749615): laminin subunit alpha-1 isoform X1 [K05637]
LAMA2 (120751179): laminin subunit alpha-2 isoform X1 [K05637]
CDH1 (120757590): cadherin-1 [K05689]
120758534: actin, cytoplasmic type 5 [K05692]
ACTB (120759701): actin, cytoplasmic 1 [K05692]
ACTG1 (120760819): actin, cytoplasmic 2 [K05692]
ACTN1 (120753895): alpha-actinin-1 isoform X2 [K05699]
VCL (120755582): vinculin isoform X1 [K05700]
SRC (120760123): proto-oncogene tyrosine-protein kinase Src isoform X1 [K05704; EC 2.7.10.2]
FN1 (120755371): fibronectin isoform X1 [K05717]
ITGB1 (120749084): integrin beta-1 isoform X1 [K05719]
PTK2 (120762784): focal adhesion kinase 1 isoform X1 [K05725; EC 2.7.10.2]
ARHGEF6 (120764821): rho guanine nucleotide exchange factor 6 isoform X1 [K05729]
PXN (120760535): paxillin isoform X1 [K05760]
COL1A2 (120762707): collagen alpha-2(I) chain [K06236]
COL4A4 (120757321): collagen alpha-4(IV) chain isoform X3 [K06237]
COL4A3 (120757322): collagen alpha-3(IV) chain [K06237]
COL4A5 (120761951): collagen alpha-5(IV) chain [K06237]
COL4A6 (120761953): collagen alpha-6(IV) chain isoform X1 [K06237]
COL4A2 (120764857): collagen alpha-2(IV) chain [K06237]
COL4A1 (120764865): collagen alpha-1(IV) chain [K06237]
COL6A2 (120754998): collagen alpha-2(VI) chain isoform X1 [K06238]
COL6A1 (120755061): collagen alpha-1(VI) chain [K06238]
COL6A3 (120755124): collagen alpha-3(VI) chain isoform X1 [K06238]
LAMA3 (120757457): laminin, alpha 3/5 [K06240]
LAMA5 (120759952): laminin, alpha 3/5 [K06240]
LAMA4 (120749909): laminin, alpha 4 [K06241]
120758180: LOW QUALITY PROTEIN: laminin subunit beta-2-like [K06243]
LAMB3 (120762820): laminin, beta 3 [K06244]
LAMB4 (120751483): laminin, beta 4 [K06245]
LAMC2 (120756695): laminin, gamma 2 [K06246]
LAMC3 (120761703): laminin, gamma 3 [K06247]
CHAD (120760911): chondroadherin [K06248]
RELN (120751478): reelin [K06249; EC 3.4.21.-]
SPP1 (120752913): secreted phosphoprotein 1 [K06250]
VTN (120761301): vitronectin [K06251]
TNR (120756883): tenascin-R isoform X1 [K06252]
TNC (120761825): tenascin isoform X2 [K06252]
120764783: tenascin-X-like isoform X3 [K06252]
IBSP (120753278): integrin binding sialoprotein [K06253]
TLN2 (120758562): talin-2 isoform X1 [K06271]
TLN1 (120765052): talin-1 isoform X1 [K06271]
ILK (120748453): integrin-linked protein kinase [K06272; EC 2.7.11.1]
PARVB (120751590): parvin [K06275]
PARVG (120752378): parvin [K06275]
ITGB2 (120755000): integrin beta-2 [K06464]
ITGA2B (120763589): integrin alpha-IIb [K06476]
ITGA1 (120765242): integrin alpha-1 [K06480]
ITGA2 (120765354): integrin alpha-2 [K06481]
ITGA3 (120748082): LOW QUALITY PROTEIN: integrin alpha-3 [K06482]
ITGA4 (120754962): integrin alpha-4 [K06483]
ITGA6 (120754919): integrin alpha-6 isoform X1 [K06485]
ITGAV (120754943): integrin alpha-V [K06487]
ITGB3 (120763837): integrin beta-3 isoform X1 [K06493]
ITGB4 (120760928): integrin beta-4 isoform X1 [K06525]
VCAM1 (120756837): vascular cell adhesion protein 1 isoform X1 [K06527]
ITGA7 (120764404): integrin alpha-7 isoform X2 [K06583]
ITGA8 (120759826): integrin alpha-8 [K06584]
ITGA9 (120748889): integrin alpha-9 isoform X1 [K06585]
ITGA11 (120758953): integrin alpha-11 [K06587]
ITGB5 (120755010): integrin beta-5 [K06588]
ITGB6 (120754992): integrin beta-6 [K06589]
ITGB8 (120751760): integrin beta-8 [K06591]
MADCAM1 (120763464): mucosal vascular addressin cell adhesion molecule 1 [K06779]
NPNT (120753254): nephronectin [K06824]
FBN1 (120758569): fibrillin-1 isoform X1 [K06825]
MTOR (120762194): serine/threonine-protein kinase mTOR isoform X1 [K07203; EC 2.7.11.1]
RAC2 (120751425): ras-related C3 botulinum toxin substrate 2 isoform X1 [K07860]
RAC3 (120760855): ras-related C3 botulinum toxin substrate 3 [K07861]
COL9A2 (120747997): collagen alpha-2(IX) chain [K08131]
COL9A1 (120750195): collagen alpha-1(IX) chain isoform X2 [K08131]
COL9A3 (120760260): collagen alpha-3(IX) chain [K08131]
CCND2 (120752269): G1/S-specific cyclin-D2 [K10151]
CCND3 (120762882): G1/S-specific cyclin-D3 [K10152]
THBS1 (120754021): thrombospondin-1 [K16857]
PGF (120754669): placenta growth factor [K16859]
FERMT1 (120750312): kindlin 1 [K17082]
FERMT2 (120753934): kindlin 2 [K17083]
PDGFB (120752068): platelet-derived growth factor subunit B [K17386]
COL2A1 (120764383): collagen alpha-1(II) chain [K19719]
120753229: dentin matrix acidic phosphoprotein 1 [K23328]
LIMS1 (120749387): LIM and senescent cell antigen-like-containing domain protein 1/2 [K23354]
LIMS2 (120757428): LIM and senescent cell antigen-like-containing domain protein 1/2 [K23354]
FRAS1 (120753320): extracelluar matrix protein FRAS1 [K23379]
FREM2 (120749324): FRAS1-related extracelluar matrix protein 1/2 [K23380]
FREM1 (120765706): FRAS1-related extracelluar matrix protein 1/2 [K23380]
FLNB (120758325): filamin-B [K27392]
